EMBL GEMs Corynebacterium urealyticum DSM 7109: Methylglyoxal Metabolism
Organism: Corynebacterium urealyticum DSM 7109
3 reactions and 2 genes.
The model file names no subsystems; reactions are grouped by the subsystem or pathway that their identifiers have in BiGG, VMH, KEGG or MetaCyc, so a group may be only a fragment of its pathway.

1. Hydroxyacylglutathione hydrolase, EC 3.1.2.6
   H2O + (R)-S-Lactoylglutathione -> Reduced glutathione + H+ + D-Lactate  (cytosol)
   Genes: CKV82_RS01905

2. Methylglyoxal synthase, EC 4.2.3.3
   Dihydroxyacetone phosphate -> Methylglyoxal + Phosphate  (cytosol)
   Genes: none (spontaneous)

3. Aldose reductase (methylglyoxal), EC 1.1.1.-
   H+ + Methylglyoxal + NADPH -> Acetol + NADP+  (cytosol)
   Genes: CKV82_RS04950